Organism: Quercus lobata. Proteins placed by automatic annotation (unreviewed entries).

Sub-pathway: pyruvate from L-alanine
Step 1 of 1: glycine transaminase (EC 2.6.1.4); alanine--glyoxylate transaminase (EC 2.6.1.44). Genes: LOC115982489 (A0A7N2R1R8)
  glycine + 2-oxoglutarate = glyoxylate + L-glutamate [RHEA:14089]
  glyoxylate + L-alanine = glycine + pyruvate [RHEA:24248]

Not placed at a step:
Other members. Genes: QL04p007088 (A0A7N2LB65), LOC115991829 (A0A7N2LJX5), QL05p013355 (A0A7N2LNE9), QL11p047969 (A0A7N2N009)

Pathway: L-alanine degradation via transaminase pathway (amino-acid degradation) in Quercus lobata.
